Pathway: One carbon pool by folate - Kitasatospora cathayae
KEGG pathway kch00670
Organism: Kitasatospora cathayae (Prokaryotes > Bacteria > Actinomycetota > Kitasatospora)
Genes are placed on KEGG's reference pathway by orthology. The organism may not use every step.
Only part of this genome's gene assignments is listed here.
Class: Metabolism > Metabolism of cofactors and vitamins

Methionine degradation (module M00035, partly present):
(1) L-Methionine => S-Adenosyl-L-methionine. Orthophosphate + Diphosphate + S-Adenosyl-L-methionine <=> ATP + L-Methionine + H2O (R00177, EC 2.5.1.6). Catalysed by S-adenosylmethionine synthetase: metK (O1G21_03980), metK (O1G21_31450).
(2) S-Adenosyl-L-methionine => S-Adenosyl-L-homocysteine. Reaction R04858.
(3) S-Adenosyl-L-homocysteine => L-Homocysteine. S-Adenosyl-L-homocysteine + H2O <=> Adenosine + L-Homocysteine (R00192, EC 3.13.2.1). Catalysed by adenosylhomocysteinase: ahcY (O1G21_03960), ahcY (O1G21_23910).
(4) L-Serine + L-Homocysteine => L-Cystathionine. Reaction R01290.

Further reactions:
* 5-Methyltetrahydrofolate <=> Tetrahydrofolate. 5-Methyltetrahydrofolate + L-Homocysteine <=> Tetrahydrofolate + L-Methionine (R00946, EC 2.1.1.13). Catalysed by 5-methyltetrahydrofolate--homocysteine methyltransferase: metH (O1G21_03970), metH (O1G21_30475).
* Tetrahydrofolate <=> 5,10-Methylenetetrahydrofolate. [Protein]-S8-aminomethyldihydrolipoyllysine + Tetrahydrofolate <=> Dihydrolipoylprotein + 5,10-Methylenetetrahydrofolate + Ammonia (R04125, EC 2.1.2.10). Catalysed by glycine cleavage system T protein (aminomethyltransferase): gcvT (O1G21_14355).
* 5,10-Methylenetetrahydrofolate <=> Tetrahydrofolate. 5,10-Methylenetetrahydrofolate + dUMP + NADPH + H+ <=> Tetrahydrofolate + dTMP + NADP+ (R06613, EC 2.1.1.148). Catalysed by thymidylate synthase (FAD): thyX (O1G21_25315).
* 5,10-Methylenetetrahydrofolate => 5-Methyltetrahydrofolate. 5-Methyltetrahydrofolate + NAD+ <=> 5,10-Methylenetetrahydrofolate + NADH + H+ (R07168, EC 1.5.1.54). Catalysed by methylenetetrahydrofolate reductase (NADH): metF (O1G21_03965), metF (O1G21_27780).
* 5,10-Methenyltetrahydrofolate => Folinic acid. Folinic acid <=> 5,10-Methenyltetrahydrofolate + H2O (R02300, EC 2.1.2.10). Catalysed by glycine cleavage system T protein (aminomethyltransferase): gcvT.
* 5,10-Methenyltetrahydrofolate => Tetrahydrofolate. 5'-Phosphoribosylglycinamide + 5,10-Methenyltetrahydrofolate + H2O <=> 5'-Phosphoribosyl-N-formylglycinamide + Tetrahydrofolate (R04326, EC 2.1.2.2). Catalysed by phosphoribosylglycinamide formyltransferase 1: purN (O1G21_23265).
* 10-Formyltetrahydrofolate => Tetrahydrofolate. 10-Formyltetrahydrofolate + H2O <=> Formate + Tetrahydrofolate (R00944, EC 3.5.1.10). Catalysed by formyltetrahydrofolate deformylase: purU (O1G21_17245).
* 10-Formyltetrahydrofolate <=> Tetrahydrofolate. 10-Formyltetrahydrofolate + 5'-Phosphoribosylglycinamide <=> Tetrahydrofolate + 5'-Phosphoribosyl-N-formylglycinamide (R04325, EC 2.1.2.2). Catalysed by phosphoribosylglycinamide formyltransferase 1: purN.
* 10-Formyltetrahydrofolate <=> Tetrahydrofolate. 10-Formyltetrahydrofolate + 1-(5'-Phosphoribosyl)-5-amino-4-imidazolecarboxamide <=> Tetrahydrofolate + 1-(5'-Phosphoribosyl)-5-formamido-4-imidazolecarboxamide (R04560, EC 2.1.2.3). Catalysed by phosphoribosylaminoimidazolecarboxamide formyltransferase / IMP cyclohydrolase: purH (O1G21_23270).
* L-Homocysteine => L-Methionine. S-Methyl-L-methionine + L-Homocysteine <=> 2 L-Methionine (R11063, EC 2.1.1.10). Catalysed by homocysteine S-methyltransferase: mmuM (O1G21_07335).

Other genes on the map:
* gcvP (O1G21_07225): glycine cleavage system P protein (glycine dehydrogenase) [K00281; EC 1.4.4.2]
* lpdA (O1G21_27445): dihydrolipoyl dehydrogenase [K00382; EC 1.8.1.4]
* lpdA (O1G21_35995): dihydrolipoyl dehydrogenase [K00382; EC 1.8.1.4]
* gcvH (O1G21_14360): glycine cleavage system H protein [K02437]
* gcvH (O1G21_22295): glycine cleavage system H protein [K02437]

Modules complete in this genome:
* Glycine cleavage system (M00621)
